A KEGG organism pathway
Organism: Flavobacterium branchiophilum (Prokaryotes > Bacteria > Bacteroidota > Flavobacterium)
Derived from the reference map by orthology, which does not show that the pathway is active here.
Only part of this genome's gene assignments is listed here.

## Reactions
* Daidzin => Daidzein. Daidzin + H2O <=> Daidzein + beta-D-Glucose (R13051, EC 3.2.1.21). Catalysed by beta-glucosidase: FBFL15_1325.
* Genistin => Genistein. Genistin + H2O <=> Genistein + beta-D-Glucose (R13052, EC 3.2.1.21). Catalysed by beta-glucosidase: FBFL15_1325.
* Isoquercitrin => Quercetin. Isoquercitrin + H2O <=> Quercetin + beta-D-Glucose (R13065, EC 3.2.1.21). Catalysed by beta-glucosidase: FBFL15_1325.
* Naringenin 7-O-beta-D-glucoside => Naringenin. Naringenin 7-O-beta-D-glucoside + H2O <=> Naringenin + beta-D-Glucose (R13081, EC 3.2.1.21). Catalysed by beta-glucosidase: FBFL15_1325.

Name of this pathway: Degradation of flavonoids - Flavobacterium branchiophilum
KEGG pathway fbr00946
Class: Metabolism > Biosynthesis of other secondary metabolites

Flavonoids are polyphenolic compounds with the C6-C3-C6 skeleton structure. Natural flavonoids, including their O-glycoside and C-glycoside forms, are synthesized as plant secondary metabolites and thus ubiquitously found in foods of plant origin. Because of the potential health benefits of dietary flavonoids, there has been much interest in characterizing the involvement of gut microbiome and identifying key metabolites and their interactions. For example, equol metabolized from soy products is known to have estrogenic activity.
